Coenzyme A biosynthesis in Simonsiella muelleri ATCC 29453

Class: Cofactor biosynthesis. Proteins placed by automatic annotation (unreviewed entries).

Sub-pathway: CoA from (R)-pantothenate
Step 1 of 5: pantothenate kinase (EC 2.7.1.33); biotin--[biotin carboxyl-carrier protein] ligase (EC 6.3.4.15). Genes: coaX (HMPREF9021_01068, V9H623)
  (R)-pantothenate + ATP = (R)-4'-phosphopantothenate + ADP + H(+) [RHEA:16373]
  biotin + L-lysyl-[protein] + ATP = N(6)-biotinyl-L-lysyl-[protein] + AMP + diphosphate + H(+) [RHEA:11756]
Step 3 of 5: phosphopantothenoylcysteine decarboxylase (EC 4.1.1.36); phosphopantothenate--cysteine ligase (CTP) (EC 6.3.2.5). Genes: coaBC (HMPREF9021_00893, V9HCN9)
  N-[(R)-4-phosphopantothenoyl]-L-cysteine + H(+) = (R)-4'-phosphopantetheine + CO2 [RHEA:16793]
  (R)-4'-phosphopantothenate + L-cysteine + CTP = N-[(R)-4-phosphopantothenoyl]-L-cysteine + CMP + diphosphate + H(+) [RHEA:19397]
Step 4 of 5: pantetheine-phosphate adenylyltransferase (EC 2.7.7.3). Genes: coaD (HMPREF9021_02669, U6Q1W2)
  (R)-4'-phosphopantetheine + ATP + H(+) = 3'-dephospho-CoA + diphosphate [RHEA:19801]
Step 5 of 5: dephospho-CoA kinase (EC 2.7.1.24). Genes: coaE (HMPREF9021_00381, V9HMY6)
  3'-dephospho-CoA + ATP = ADP + CoA + H(+) [RHEA:18245]
